Other glycan degradation - Naumovozyma castellii
KEGG pathway ncs00511
Organism: Naumovozyma castellii (Eukaryotes > Fungi > Ascomycetes > Saccharomycetes)
Projected from a reference pathway through KEGG orthologs, so not all of it need apply to this organism.
Class: Metabolism > Glycan biosynthesis and metabolism

Genes
* NCAS0D00720 (NCAS_0D00720): alpha-mannosidase [K01191; EC 3.2.1.24]
